Tetrahydrofolate interconversion in Prochlorococcus marinus str. MIT 9313

Class: One-carbon metabolism. Proteins placed by automatic annotation (unreviewed entries).

Member: methylenetetrahydrofolate reductase (NADH) (EC 1.5.1.54); methylenetetrahydrofolate reductase [NAD(P)H] (EC 1.5.1.20). Genes: PMT_2013 (Q7V4E1)
  (6S)-5-methyl-5,6,7,8-tetrahydrofolate + NAD(+) = (6R)-5,10-methylene-5,6,7,8-tetrahydrofolate + NADH + H(+) [RHEA:19821]
